# Vancomycin resistance - Enterococcus innesii
KEGG pathway eie01502
Organism: Enterococcus innesii (Prokaryotes > Bacteria > Bacilli > Enterococcus)
Projected from a reference pathway through KEGG orthologs, so not all of it need apply to this organism.
Class: Human Diseases > Drug resistance: antimicrobial

## Interactions and regulation (reference wiring, genes placed by orthology)
  ompR_13/ompR_1/ompR_16 induces expression of ENLAB_26740 [vanXY], ddlA_2, ENLAB_31140 [vanY] and vanTG.

## Genes
  ompR_13 (ENLAB_20200): two-component system response regulator [K18344]
  ompR_1 (ENLAB_03640): two-component system response regulator [K18349]
  ompR_16 (ENLAB_26720): two-component system response regulator [K18349]
  ddlA_1 (ENLAB_13040): D-alanine-D-alanine ligase [K01921; EC 6.3.2.4]
  alr (ENLAB_12960): alanine racemase [K01775; EC 5.1.1.1]
  murF (ENLAB_13030): UDP-N-acetylmuramoyl-tripeptide--D-alanyl-D-alanine ligase [K01929; EC 6.3.2.10]
  mraY (ENLAB_26570): phospho-N-acetylmuramoyl-pentapeptide transferase [K01000; EC 2.7.8.13]
  murG_2 (ENLAB_26590): UDP-N-acetylglucosamine--N-acetylmuramyl-(pentapeptide) pyrophosphoryl-undecaprenol N-acetylglucosamine transferase [K02563; EC 2.4.1.227]
  ENLAB_26740: hypothetical protein [K18866; EC 3.4.13.22, 3.4.17.14]
  ddlA_2 (ENLAB_26750): D-alanine-D-alanine ligase [K18856; EC 6.3.2.35]
  ENLAB_31140: hypothetical protein [K07260; EC 3.4.17.14]
  vanTG (ENLAB_26730): membrane bound serine racemase VanT [K18348; EC 5.1.1.18, 5.1.1.1]
